Protein homeostasis > ubiquitin-proteasome system > ubiquitin-fold protein conjugation > ubiquitin conjugation (ubiquitylation) > ubiquitin-ligase E3 activities > RBR-type E3 ligase activities > E3 ubiquitin ligase (RBR-Ariadne)
Digitaria exilis, MapMan bin assignment (PLAZA 5.0)

Identifier: 19.2.2.1.4.4.1
Parent bin: Protein homeostasis > ubiquitin-proteasome system > ubiquitin-fold protein conjugation > ubiquitin conjugation (ubiquitylation) > ubiquitin-ligase E3 activities > RBR-type E3 ligase activities

Genes assigned to this bin (12):
Dexi9B01G0012380, Dexi7B01G0011680, Dexi7A01G0010890, Dexi9B01G0012370, Dexi3A01G0012310, DexiUA01G0009260, Dexi6A01G0021030, Dexi6A01G0019990, Dexi9A01G0016030, Dexi3B01G0012410, Dexi6B01G0019050, Dexi9A01G0016020
